L-threonine biosynthesis in Flagellimonas oceani

Class: Amino-acid biosynthesis. Proteins placed by automatic annotation (unreviewed entries).

Sub-pathway: L-threonine from L-aspartate
Step 1 of 5: aspartate kinase (EC 2.7.2.4). Genes: GVT53_19000 (A0A6G7J8B3)
  L-aspartate + ATP = 4-phospho-L-aspartate + ADP [RHEA:23776]
Step 1 of 5: aspartate kinase (EC 2.7.2.4); homoserine dehydrogenase (EC 1.1.1.3). Genes: thrA (GVT53_00350, A0A6G7IY11), thrA (GVT53_03615, A0A6G7IZI6)
  L-aspartate + ATP = 4-phospho-L-aspartate + ADP [RHEA:23776]
  L-homoserine + NAD(+) = L-aspartate 4-semialdehyde + NADH + H(+) [RHEA:15757]
  L-homoserine + NADP(+) = L-aspartate 4-semialdehyde + NADPH + H(+) [RHEA:15761]
Step 2 of 5: aspartate-semialdehyde dehydrogenase (EC 1.2.1.11). Genes: asd (GVT53_16585, A0A6G7J5Z9)
  L-aspartate 4-semialdehyde + phosphate + NADP(+) = 4-phospho-L-aspartate + NADPH + H(+) [RHEA:24284]
Step 4 of 5: homoserine kinase (EC 2.7.1.39). Genes: thrB (GVT53_03610, A0A6G7IZM6)
  L-homoserine + ATP = O-phospho-L-homoserine + ADP + H(+) [RHEA:13985]
Step 5 of 5: threonine synthase (EC 4.2.3.1). Genes: thrC (GVT53_03605, A0A6G7IZX3)
  O-phospho-L-homoserine + H2O = L-threonine + phosphate [RHEA:10840]
